Coenzyme A biosynthesis in Geothermobacter hydrogeniphilus

Class: Cofactor biosynthesis. Proteins placed by automatic annotation (unreviewed entries).

Sub-pathway: CoA from (R)-pantothenate
Step 1 of 5: pantothenate kinase (EC 2.7.1.33). Genes: coaX (B5V00_13170, A0A1X0XXA9)
  (R)-pantothenate + ATP = (R)-4'-phosphopantothenate + ADP + H(+) [RHEA:16373]
Step 3 of 5: phosphopantothenoylcysteine decarboxylase (EC 4.1.1.36); phosphopantothenate--cysteine ligase (CTP) (EC 6.3.2.5). Genes: coaBC (B5V00_09880, A0A1X0Y3D7)
  N-[(R)-4-phosphopantothenoyl]-L-cysteine + H(+) = (R)-4'-phosphopantetheine + CO2 [RHEA:16793]
  (R)-4'-phosphopantothenate + L-cysteine + CTP = N-[(R)-4-phosphopantothenoyl]-L-cysteine + CMP + diphosphate + H(+) [RHEA:19397]
Step 4 of 5: pantetheine-phosphate adenylyltransferase (EC 2.7.7.3). Genes: coaD (B5V00_01795, A0A1X0YEI1)
  (R)-4'-phosphopantetheine + ATP + H(+) = 3'-dephospho-CoA + diphosphate [RHEA:19801]
Step 5 of 5: dephospho-CoA kinase (EC 2.7.1.24). Genes: coaE (B5V00_13000, A0A1X0XXW7)
  3'-dephospho-CoA + ATP = ADP + CoA + H(+) [RHEA:18245]
